Organism: Streptococcus pluranimalium. Proteins placed by automatic annotation (unreviewed entries).

Sub-pathway: chorismate from D-erythrose 4-phosphate and phosphoenolpyruvate
Step 3 of 7: 3-dehydroquinate dehydratase (EC 4.2.1.10). Genes: aroD (C0J00_06525, A0A2L0D4P9)
  3-dehydroquinate = 3-dehydroshikimate + H2O [RHEA:21096]

Pathway: chorismate biosynthesis (metabolic intermediate biosynthesis) in Streptococcus pluranimalium.
